XMP biosynthesis via de novo pathway in Caballeronia cordobensis

Class: Purine metabolism. Proteins placed by automatic annotation (unreviewed entries).

Sub-pathway: XMP from IMP
Step 1 of 1: IMP dehydrogenase (EC 1.1.1.205). Genes: guaB (AWB70_01161, A0A158FPZ3)
  IMP + NAD(+) + H2O = XMP + NADH + H(+) [RHEA:11708]
